Clusters of the STRING functional association network
Organism: Edwardsiella ictaluri

Transcription regulator, HTH DeoR-type, conserved site: ARD38330.1, ARD38799.1, ARD39657.1, ARD40324.1, ARD40424.1
Pentose and glucuronate interconversions, and Outer membrane porin, bacterial: ARD38356.1, kduI, uxuA, ARD38824.1, ARD39425.1, ARD39426.1, ARD39427.1, ARD40912.1, ARD39462.1, ARD39463.1, uxaC, ARD40210.1, ARD40211.1
Pentose and glucuronate interconversions: ARD38356.1, kduI, uxuA, ARD38824.1, ARD39463.1, uxaC, ARD40210.1, ARD40211.1
Mixed, incl. LacI-type HTH domain, and Transcription regulator HTH, GntR: ARD38312.1, ARD38634.1, ARD38827.1, ARD39317.1, ARD39318.1, ARD39690.1, ARD39691.1, ARD39692.1, ARD39764.1, ARD39827.1, ARD39828.1, B6E78_11780, ARD39967.1, ARD40208.1, ARD40383.1, ARD40410.1, B6E78_15950
RNA helicase activity, and S1 domain: ARD40835.1, dbpA, rnd, rnb, ARD40852.1, rne, rhlE, srmB, ARD39619.1, rph, rhlB, rnr, pnp, deaD, pcnB
Transcription regulator HTH, GntR, and LacI-type HTH domain: ARD38312.1, ARD38634.1, ARD38827.1, ARD39317.1, ARD39318.1, ARD39764.1, ARD39827.1, ARD39828.1, ARD40208.1, ARD40383.1, ARD40410.1, B6E78_15950
GntR, C-terminal, and Bacterial transcriptional regulator: ARD38312.1, ARD39827.1, ARD39828.1, ARD40208.1, ARD40410.1, B6E78_15950
RNA catabolic process, and RNA 3-end processing: rnd, rnb, rne, rph, rhlB, rnr, pnp, pcnB
LacI-type HTH domain, and Chorismate pyruvate-lyase/UbiC transcription regulator-associated domain superfamily: ARD38634.1, ARD38827.1, ARD39317.1, ARD39318.1, ARD39764.1, ARD40383.1
Gluconate transporter, and Cro/C1-type helix-turn-helix domain: ARD39690.1, ARD39691.1, ARD39692.1, B6E78_11780, ARD39967.1
Mixed, incl. Inositol metabolic process, and Periplasmic binding protein-like I: B6E78_01945, ARD38333.1, ARD38334.1, ARD38336.1, ARD38337.1, ARD38338.1, ARD38342.1, ARD38354.1, ARD38540.1, ARD38541.1, ARD38542.1, ARD38543.1, ARD38544.1, ARD38545.1, B6E78_03255, ARD38547.1, ARD39457.1, ARD39458.1, ARD39459.1, ARD39460.1, ARD39829.1, ARD39831.1, ARD39832.1, rbsA, rbsD, trkD, ARD40102.1
Mixed, incl. Inositol metabolic process, and ABC transporter, permease: ARD38342.1, ARD38354.1, ARD38540.1, ARD38541.1, ARD38542.1, ARD38543.1, ARD38544.1, ARD38545.1, B6E78_03255, ARD38547.1, ARD39457.1, ARD39458.1, ARD39459.1, ARD39460.1, ARD39829.1, ARD39831.1, ARD39832.1, rbsA, rbsD, trkD, ARD40102.1
Mixed, incl. ABC transporter, permease, and Periplasmic binding protein domain: ARD38544.1, ARD38545.1, ARD39458.1, ARD39459.1, ARD39460.1, ARD39829.1, ARD39831.1, ARD39832.1, rbsA, rbsD, trkD, ARD40102.1
Mixed, incl. ABC transporter, permease, and Periplasmic binding protein domain: ARD38544.1, ARD38545.1, ARD39831.1, ARD39832.1, rbsA, rbsD, ARD40102.1
Inositol metabolic process: ARD38540.1, ARD38541.1, ARD38542.1, ARD38543.1, B6E78_03255, ARD38547.1
Mixed, incl. Sugar/inositol transporter, and glucose-6-phosphate 1-epimerase activity: ARD38333.1, ARD38334.1, ARD38336.1, ARD38337.1, ARD38338.1
Ascorbate and aldarate metabolism, and Protein ubiquitination: B6E78_00030, ARD38025.1, ARD39130.1, B6E78_07275, ARD39471.1, ARD39658.1, ARD39659.1, ARD39660.1, ARD39661.1, ulaD, ARD39663.1, araD, ARD39744.1, ARD39747.1, ARD40109.1, ARD40191.1
Protein ubiquitination, and ParB/Sulfiredoxin: B6E78_00030, ARD39130.1, ARD39744.1, ARD39747.1, ARD40109.1
Ascorbate and aldarate metabolism: ARD39658.1, ARD39659.1, ARD39660.1, ARD39661.1, ulaD
Mixed, incl. Glycerophospholipid metabolism, and Sugar phosphate transporter: ARD38085.1, ARD38445.1, ARD38446.1, ARD38447.1, zntB, ARD39483.1, glpB, ARD39485.1, ARD39486.1, ARD39487.1, ARD39678.1, ARD39683.1, ARD39726.1, ARD39738.1, ARD39739.1, ARD39740.1, glpK, ARD39757.1, gpsA, mdfA, ARD40025.1, plsB, ARD40041.1, ARD40118.1, ARD40119.1, ARD40120.1, ARD40121.1, plsY, ARD40754.1, ARD40962.1, ARD40963.1, ARD40755.1, ARD40756.1, ARD40757.1, ARD40758.1
Glycerophospholipid metabolism, and Glycerol metabolic process: ARD39483.1, glpB, ARD39485.1, ARD39486.1, ARD39487.1, ARD39678.1, ARD39683.1, ARD39726.1, glpK, ARD39757.1, gpsA, mdfA, ARD40025.1, plsB, ARD40041.1, plsY, ARD40754.1, ARD40962.1, ARD40963.1, ARD40755.1, ARD40756.1, ARD40757.1, ARD40758.1
Mixed, incl. Alditol phosphate metabolic process, and Glycerophosphodiester phosphodiesterase domain: ARD39483.1, glpB, ARD39485.1, ARD39487.1, ARD39678.1, ARD39683.1, glpK, ARD39757.1, gpsA, ARD40025.1, plsB, plsY
Alditol phosphate metabolic process, and Cysteine-rich domain: ARD39483.1, glpB, ARD39485.1, gpsA, plsY
Glycerophosphodiester phosphodiesterase domain, and Alditol phosphate metabolic process: ARD39487.1, ARD39678.1, ARD39683.1, glpK, ARD39757.1
Mixed, incl. Glycerone kinase activity, and L-threonine 3-dehydrogenase activity: ARD40754.1, ARD40962.1, ARD40963.1, ARD40755.1, ARD40756.1, ARD40757.1
RNA helicase activity, and Peptidyl-proline modification: ARD40835.1, dbpA, ARD40852.1, srmB, ARD39619.1
Mixed, incl. LUD domain, and Cysteine-rich domain: ARD38445.1, ARD38446.1, ARD38447.1, zntB, ARD40118.1, ARD40119.1, ARD40120.1, ARD40121.1
Mixed, incl. Phosphoglycolate phosphatase-like, domain 2, and Glycosyl hydrolase family 3 C-terminal domain: ARD38315.1, B6E78_05325, ARD38889.1, ARD38909.1, ARD40886.1, ARD39105.1, ARD39106.1, ARD39289.1, ARD39290.1, ARD39296.1, ARD39339.1, nupG, B6E78_10370, ARD39858.1, ARD39860.1, ARD40216.1, ARD40217.1, rlmG, ARD40336.1, ARD40693.1, ARD40803.1
Phosphoglycolate phosphatase-like, domain 2, and MFS_1 like family: ARD38315.1, ARD38909.1, ARD40886.1, ARD39289.1, ARD39290.1, nupG, ARD39858.1, ARD39860.1, ARD40336.1, ARD40693.1, ARD40803.1
Phosphoglycolate phosphatase-like, domain 2, and Oligosaccharide transport: ARD38315.1, ARD38909.1, ARD40886.1, ARD40336.1, ARD40693.1
Mixed, incl. Glycosyl hydrolase family 3 C-terminal domain, and Aldo-keto reductase: B6E78_05325, ARD38889.1, ARD39105.1, ARD39106.1, ARD39296.1, ARD39339.1, B6E78_10370, ARD40216.1, ARD40217.1, rlmG
Mixed, incl. Aldo-keto reductase, and rRNA (guanine-N(2)-)-methyltransferase RsmC/RlmG: ARD39105.1, ARD39106.1, ARD40216.1, ARD40217.1, rlmG
Glycosyl hydrolase family 3 C-terminal domain, and Glucan catabolic process: B6E78_05325, ARD38889.1, ARD39296.1, ARD39339.1, B6E78_10370
Mostly uncharacterized, incl. Iron ion homeostasis, and Cobalamin transport: B6E78_00485, ARD38097.1, ARD40842.1, ARD38308.1, ARD38399.1, ARD38425.1, btuC, btuD, ARD38431.1, ARD38432.1, hmuV, ARD38434.1, ARD38435.1, ARD38436.1, ARD38437.1, ARD38438.1, ARD38439.1, ARD38440.1, ARD38441.1, ARD38442.1, ARD38443.1, ARD38471.1, ARD38472.1, ARD38495.1, ARD38635.1, ARD39030.1, ARD39156.1, ARD39175.1, btuF, ARD39223.1, ARD40900.1, ARD40908.1, ARD39545.1, ARD39548.1, ARD39748.1, rrf, btuB, ARD39787.1, ARD39790.1, trmA, ARD39821.1, ARD40197.1, ARD40198.1, ARD40199.1, zapE, ARD40372.1, ARD40373.1, ARD40942.1, ARD40374.1, ARD40375.1, ARD40653.1, ARD40654.1
Mixed, incl. Iron ion homeostasis, and Cobalamin transport: B6E78_00485, ARD38097.1, ARD40842.1, ARD38425.1, btuC, btuD, ARD38431.1, ARD38432.1, hmuV, ARD38434.1, ARD38435.1, ARD38436.1, ARD38437.1, ARD38438.1, ARD38439.1, ARD38440.1, ARD38441.1, ARD38442.1, ARD38471.1, ARD38472.1, ARD38495.1, ARD38635.1, ARD39030.1, ARD39156.1, btuF, ARD40900.1, ARD39548.1, ARD39748.1, rrf, btuB, ARD39787.1, ARD39790.1, trmA, ARD40372.1, ARD40373.1, ARD40942.1, ARD40374.1, ARD40375.1
Mixed, incl. Iron ion homeostasis, and Cobalamin transport: ARD38425.1, btuC, btuD, ARD38431.1, ARD38432.1, hmuV, ARD38434.1, ARD38435.1, ARD38436.1, ARD38437.1, ARD38438.1, ARD38439.1, ARD38440.1, ARD38441.1, ARD38442.1, ARD38635.1, ARD39030.1, btuF, ARD40900.1, rrf, btuB, ARD39787.1, ARD39790.1, trmA, ARD40372.1, ARD40373.1, ARD40942.1, ARD40374.1, ARD40375.1
Mixed, incl. Iron ion homeostasis, and FecCD transport family: ARD38425.1, btuC, btuD, ARD38431.1, ARD38432.1, hmuV, ARD38434.1, ARD38435.1, ARD38436.1, ARD38437.1, ARD38438.1, ARD38439.1, ARD38440.1, ARD38441.1, ARD38635.1, btuF, ARD40372.1, ARD40373.1, ARD40942.1, ARD40374.1, ARD40375.1
Mixed, incl. Haemin-degrading HemS.ChuX domain, and Nucleoplasm: ARD38431.1, ARD38432.1, hmuV, ARD38434.1, ARD38435.1, ARD38436.1, ARD38437.1, ARD38438.1, ARD38439.1, ARD38440.1, ARD38441.1, ARD38635.1
Mixed, incl. Haemin-degrading HemS.ChuX domain, and TonB box: hmuV, ARD38434.1, ARD38435.1, ARD38436.1, ARD38437.1
Iron ion transmembrane transport, and ABC 3 transport family: ARD40372.1, ARD40373.1, ARD40942.1, ARD40374.1, ARD40375.1
